DUMP biosynthesis in Halorubrum sodomense

Class: Pyrimidine metabolism. Proteins placed by automatic annotation (unreviewed entries).

Sub-pathway: dUMP from dCTP (dUTP route)
Step 1 of 2: dCTP deaminase (EC 3.5.4.13). Genes: dcd (SAMN04487937_1642, A0A1I6G5C8)
  dCTP + H2O + H(+) = dUTP + NH4(+) [RHEA:22680]
